A KEGG organism pathway
Organism: Thermoleptolyngbya sichuanensis (Prokaryotes > Bacteria > Cyanobacteriota > Thermoleptolyngbya)
Projected from a reference pathway through KEGG orthologs, so not all of it need apply to this organism.

[Genes]
HPC62_22245: AMP-binding protein [K01897; EC 6.2.1.3]
HPC62_08225: NADP-dependent isocitrate dehydrogenase [K00031; EC 1.1.1.42]
HPC62_20695: superoxide dismutase [K04564; EC 1.15.1.1]

This pathway is Peroxisome - Thermoleptolyngbya sichuanensis.
KEGG pathway theu04146
Class: Cellular Processes > Transport and catabolism
